Menaquinone biosynthesis in Vagococcus fluvialis

Class: Quinol/quinone metabolism. Proteins placed by automatic annotation (unreviewed entries).

Other members. Genes: CBF32_11405 (A0A369AQ44), CBF32_01640 (A0A369B0N5)
